Organism: Sequoiadendron giganteum
Source: MapMan bin assignment (PLAZA 5.0)

Genes assigned to this bin (2):
- SEGI_20167
- SEGI_10308

MapMan bin: Protein homeostasis > ubiquitin-proteasome system > ubiquitin-fold protein conjugation > Cullin-based ubiquitylation complexes > CUL4-DDB1 E3 ubiquitin ligase complexes > substrate adaptor activities > substrate adaptor (ABD1)
Identifier: 19.2.2.8.3.4.2
Parent bin: Protein homeostasis > ubiquitin-proteasome system > ubiquitin-fold protein conjugation > Cullin-based ubiquitylation complexes > CUL4-DDB1 E3 ubiquitin ligase complexes > substrate adaptor activities
